Galactose metabolism in Cuculus canorus

Class: Carbohydrate metabolism. Proteins placed by automatic annotation (unreviewed entries).

Member: aldose 1-epimerase (EC 5.1.3.3). Genes: N303_01283 (A0A091FVI2)
  alpha-D-glucose = beta-D-glucose [RHEA:10264]
  alpha-D-galactose = beta-D-galactose [RHEA:28675]
Member: UDP-glucose--hexose-1-phosphate uridylyltransferase (EC 2.7.7.12). Genes: N303_11195 (A0A091GIC7)
  alpha-D-galactose 1-phosphate + UDP-alpha-D-glucose = alpha-D-glucose 1-phosphate + UDP-alpha-D-galactose [RHEA:13989]
